Pinene, camphor and geraniol degradation - Pseudazoarcus pumilus
KEGG pathway atw00907
Organism: Pseudazoarcus pumilus (Prokaryotes > Bacteria > Betaproteobacteria > Pseudazoarcus)
Derived from the reference map by orthology, which does not show that the pathway is active here.
Class: Metabolism > Metabolism of terpenoids and polyketides

[Reactions]
Geraniol => Geranial. Geraniol + NADP+ <=> Geranial + NADPH + H+ (R03581, EC 1.1.1.183). Catalysed by alcohol/geraniol dehydrogenase (NADP+): C0099_14640.
3-Hydroxy-3-(4-methylpent-3-en-1-yl)glutaryl-CoA => 7-Methyl-3-oxo-6-octenoyl-CoA. 3-Hydroxy-3-(4-methylpent-3-en-1-yl)glutaryl-CoA <=> 7-Methyl-3-oxo-6-octenoyl-CoA + Acetate (R08090, EC 4.1.3.4). Catalysed by hydroxymethylglutaryl-CoA lyase: C0099_02140.
(2E)-5-Methylhexa-2,4-dienoyl-CoA => 3-Hydroxy-5-methylhex-4-enoyl-CoA. (2E)-5-Methylhexa-2,4-dienoyl-CoA + H2O <=> 3-Hydroxy-5-methylhex-4-enoyl-CoA (R08093, EC 4.2.1.17). Catalysed by enoyl-CoA hydratase: C0099_05915; 3-hydroxyacyl-CoA dehydrogenase / enoyl-CoA hydratase / 3-hydroxybutyryl-CoA epimerase: C0099_02015.
3-Hydroxy-5-methylhex-4-enoyl-CoA => 5-Methyl-3-oxo-4-hexenoyl-CoA. 3-Hydroxy-5-methylhex-4-enoyl-CoA + NAD+ <=> 5-Methyl-3-oxo-4-hexenoyl-CoA + NADH + H+ (R08094, EC 1.1.1.35). Catalysed by 3-hydroxyacyl-CoA dehydrogenase / enoyl-CoA hydratase / 3-hydroxybutyryl-CoA epimerase: C0099_02015.
cis-2-Methyl-5-isopropylhexa-2,5-dienoyl-CoA => 3-Hydroxy-2,6-dimethyl-5-methylene-heptanoyl-CoA. cis-2-Methyl-5-isopropylhexa-2,5-dienoyl-CoA + H2O <=> 3-Hydroxy-2,6-dimethyl-5-methylene-heptanoyl-CoA (R06411, EC 4.2.1.17). Catalysed by enoyl-CoA hydratase: C0099_05915; 3-hydroxyacyl-CoA dehydrogenase / enoyl-CoA hydratase / 3-hydroxybutyryl-CoA epimerase: C0099_02015.
trans-2-Methyl-5-isopropylhexa-2,5-dienoyl-CoA => 3-Hydroxy-2,6-dimethyl-5-methylene-heptanoyl-CoA. trans-2-Methyl-5-isopropylhexa-2,5-dienoyl-CoA + H2O <=> 3-Hydroxy-2,6-dimethyl-5-methylene-heptanoyl-CoA (R06412, EC 4.2.1.17). Catalysed by enoyl-CoA hydratase: C0099_05915; 3-hydroxyacyl-CoA dehydrogenase / enoyl-CoA hydratase / 3-hydroxybutyryl-CoA epimerase: C0099_02015.
Nerol => cis-Citral. Nerol + NADP+ <=> cis-Citral + NADPH + H+ (R08083, EC 1.1.1.183). Catalysed by alcohol/geraniol dehydrogenase (NADP+): C0099_14640.
